Organism: Lasius niger. Proteins placed by automatic annotation (unreviewed entries).

Sub-pathway: CDP-diacylglycerol from sn-glycerol 3-phosphate
Step 3 of 3: phosphatidate cytidylyltransferase (EC 2.7.7.41). Genes: RF55_13971 (A0A0J7K9K6), RF55_2929 (A0A0J7L254)
  a 1,2-diacyl-sn-glycero-3-phosphate + CTP + H(+) = a CDP-1,2-diacyl-sn-glycerol + diphosphate [RHEA:16229]

Pathway: CDP-diacylglycerol biosynthesis (phospholipid metabolism) in Lasius niger.
